Organism: Rattus norvegicus (translated from human by orthology)

Regulation collected from pathway and interaction resources:
- A0A0G2JSI8 regulates transcription of [this gene product] [HTRIdb; PMID 20610535]
- A6HC66 regulates transcription of [this gene product] [HTRIdb; PMID 19828020]
- Esr1 regulates transcription of [this gene product] [HTRIdb; PMID 18414489]

Target: Acyp1
Identifier: A0A0G2K899